One subsystem of Gut microbiome atlas model msp_0156, a genome-scale metabolic model of unclassified Parabacteroides (metagenomic species pangenome msp_0156): 3 reactions.
The model file names no subsystems; reactions are grouped by the subsystem or pathway that their identifiers have in BiGG, VMH, KEGG or MetaCyc, so a group may be only a fragment of its pathway.

- NADH + H+ + Retinal → NAD + Retinol in the cytosol. Retinol:NAD+ oxidoreductase (EC 1.1.1.105, 1.1.1.1), no gene assigned.
- NADPH + H+ + Retinal → NADP + Retinol in the cytosol. retinol: NADP+ oxidoreductase (EC 1.1.1.-, 1.1.1.300), no gene assigned.
- NADP + 9-cis-Retinol ⇌ NADPH + H+ + 9-cis-Retinal in the cytosol. rxn11894 (EC 1.1.1.-), no gene assigned.

Subsystem: Retinol metabolism